Helicobacter pylori 26695
=========================

Carbohydrate-active enzymes of this genome, by CAZy family (locus or protein name [GenBank protein]).
Taxonomy ID: 85962
Lineage: cellular organisms; Bacteria; Pseudomonadati; Campylobacterota; Epsilonproteobacteria; Campylobacterales; Helicobacteraceae; Helicobacter; Helicobacter pylori
Glycoside Hydrolases (GH) in 5 proteins; GlycosylTransferases (GT) in 34 proteins; Carbohydrate Esterases (CE) in 1 proteins; Carbohydrate-Binding Modules (CBM) in 1 proteins

GH23 (1): peptidoglycan lytic transglycosylase (Slt;HP0645) [AAD07706.1]
GH23+CBM50 (1): lytic transglycosylase (MltD;HP1572) [AAD08609.1]
GH24 (1): HP_0339 [AAD07411.1]
GH33 (2): lipid A Kdo hydrolase (KdhA;HP0580;HP_0580) [AAD07646.1]; C694_02990 [AFV41799.1]
GT2 (2): HP0102 [AAD07172.1]; C694_00500 [AFV41321.1]
GT4 (1): cholesterol α-glucosyltransferase (HP0421) [AAD07485.1]
GT8 (6): α-1,6-glucosyltransferase (RfaJ;HP0159) [AAD07221.1]; β-1,3-N-acetyl-glucosaminyltransferase (HP1105) [AAD08151.1]; HP1578 [AAD08618.1]; a-(1,2/4)-glucosyltransferase (Rfaj;HP1416) [AAD08459.1]; C694_01040 (fragment) [AFV41429.1]; C694_01045 (fragment) [AFV41430.1]
GT9 (4): HP1191 (RfaF) [AAD08237.1]; HP1284 [AAD08327.1]; HP0279 (rfaC) [AAD07342.1]; α-1,2-D-glycero-D-manno-heptosyltransferase (HP0479) [AAD07549.1]
GT10 (2): α-1,3/4-L-fucosyltransferase (FutA;HP0379) [AAD07447.1]; α-1,3/4-L-fucosyltransferase (FutB;HP0651) [AAD07710.1]
GT11 (2): HP0093 (fragment) [AAD07169.2]; HP0094 (fragment) [AAD07164.1]
GT19 (1): HP0867 (lipid A disaccharide synthase LpxB) [AAD07909.1]
GT25 (3): HP0805 [AAD07853.1]; UDP-Gal: [LPS] N-acetyl-glucosaminide β-1,4-galactosyltransferase (HP0826) [AAD07876.1]; C694_03200 (fragment) [AFV41839.1]
GT28 (1): HP1155 [AAD08196.1]
GT30 (1): HP0957 [AAD08000.1]
GT51 (1): HP0597 [AAD07660.1]
GT82 (1): HP_0217 [AAD07286.1]
GT119 (4): HP_0743 [AAD07794.1]; C694_03820 [AFV41957.1]; C694_08085 [AFV42784.1]; HP_1560 [AAD08600.1]
GT121 (2): HP_1039 [AAD08086.1]; C694_05375 [AFV42252.1]
GTnc (3): HP1283 [AAD08329.1]; C694_01650 (fragment) [AFV41551.1]; HP_0326 [AAD07393.1]
CE11 (1): HP1052 (EnvA) [AAD08098.1]